RNA biosynthesis > transcriptional regulation > AP2/ERF  transcription factor superfamily
Lupinus albus, MapMan bin assignment (PLAZA 5.0)

Identifier: 15.5.7
Parent bin: RNA biosynthesis > transcriptional regulation
Child terms with annotated genes: RNA biosynthesis > transcriptional regulation > AP2/ERF  transcription factor superfamily > transcription factor (ERF) (103); RNA biosynthesis > transcriptional regulation > AP2/ERF  transcription factor superfamily > transcription factor (DREB) (63); RNA biosynthesis > transcriptional regulation > AP2/ERF  transcription factor superfamily > transcription factor (AP2) (34); RNA biosynthesis > transcriptional regulation > AP2/ERF  transcription factor superfamily > transcription factor (APD1) (1); RNA biosynthesis > transcriptional regulation > AP2/ERF  transcription factor superfamily > transcription factor (AP2-RAV) (6)

RNA biosynthesis > transcriptional regulation > AP2/ERF  transcription factor superfamily > transcription factor (ERF) (103):
Lalb_Chr04g0251721 Lalb_Chr21g0315011 Lalb_Chr03g0030771 Lalb_Chr05g0211641 Lalb_Chr16g0386531 Lalb_Chr04g0254741 Lalb_Chr17g0348691 Lalb_Chr14g0374031 Lalb_Chr14g0371181 Lalb_Chr08g0244311 Lalb_Chr17g0347211 Lalb_Chr02g0150511 Lalb_Chr20g0121621 Lalb_Chr09g0326091 Lalb_Chr25g0279021 Lalb_Chr06g0166561 Lalb_Chr05g0214301 Lalb_Chr22g0350871 Lalb_Chr14g0364571 Lalb_Chr06g0169341 Lalb_Chr02g0152341 Lalb_Chr19g0128231 Lalb_Chr19g0130181 Lalb_Chr19g0129001 Lalb_Chr20g0121631
Lalb_Chr03g0037181 Lalb_Chr05g0219151 Lalb_Chr11g0063571 Lalb_Chr02g0152371 Lalb_Chr03g0029581 Lalb_Chr23g0271441 Lalb_Chr10g0101161 Lalb_Chr07g0195441 Lalb_Chr02g0152381 Lalb_Chr07g0177601 Lalb_Chr02g0146021 Lalb_Chr12g0197461 Lalb_Chr20g0121421 Lalb_Chr04g0261191 Lalb_Chr25g0289991 Lalb_Chr05g0216551 Lalb_Chr10g0107121 Lalb_Chr19g0126541 Lalb_Chr02g0156891 Lalb_Chr13g0303751 Lalb_Chr02g0152351 Lalb_Chr10g0092231 Lalb_Chr09g0324281 Lalb_Chr18g0059281 Lalb_Chr20g0117271
Lalb_Chr12g0201171 Lalb_Chr01g0019681 Lalb_Chr04g0262421 Lalb_Chr01g0009751 Lalb_Chr11g0063771 Lalb_Chr11g0068161 Lalb_Chr13g0301831 Lalb_Chr18g0055601 Lalb_Chr12g0197961 Lalb_Chr10g0099991 Lalb_Chr21g0308961 Lalb_Chr05g0219161 Lalb_Chr05g0224291 Lalb_Chr18g0059441 Lalb_Chr16g0381871 Lalb_Chr07g0186551 Lalb_Chr04g0253851 Lalb_Chr15g0086951 Lalb_Chr05g0221051 Lalb_Chr20g0121171 Lalb_Chr02g0150491 Lalb_Chr12g0202541 Lalb_Chr09g0320711 Lalb_Chr07g0195451 Lalb_Chr13g0296331
Lalb_Chr11g0069161 Lalb_Chr06g0169351 Lalb_Chr18g0059111 Lalb_Chr05g0218631 Lalb_Chr16g0384721 Lalb_Chr18g0059431 Lalb_Chr22g0359061 Lalb_Chr08g0240641 Lalb_Chr06g0166131 Lalb_Chr23g0268551 Lalb_Chr13g0298191 Lalb_Chr04g0248211 Lalb_Chr10g0103821 Lalb_Chr01g0010641 Lalb_Chr21g0305551 Lalb_Chr25g0286241 Lalb_Chr20g0109521 Lalb_Chr09g0328321 Lalb_Chr19g0134101 Lalb_Chr02g0157201 Lalb_Chr16g0386541 Lalb_Chr04g0250121 Lalb_Chr23g0272861 Lalb_Chr06g0173831 Lalb_Chr15g0081571
Lalb_Chr12g0210591 Lalb_Chr15g0076731 Lalb_Chr17g0342111

RNA biosynthesis > transcriptional regulation > AP2/ERF  transcription factor superfamily > transcription factor (DREB) (63):
- Lalb_Chr03g0029301
- Lalb_Chr25g0280091
- Lalb_Chr08g0231161
- Lalb_Chr11g0064491
- Lalb_Chr24g0396051
- Lalb_Chr15g0076321
- Lalb_Chr05g0225081
- Lalb_Chr05g0213381
- Lalb_Chr19g0124201
- Lalb_Chr09g0323311
- Lalb_Chr05g0211591
- Lalb_Chr05g0211381
- Lalb_Chr06g0160961
- Lalb_Chr03g0040161
- Lalb_Chr05g0223131
- Lalb_Chr01g0021541
- Lalb_Chr16g0376711
- Lalb_Chr08g0246001
- Lalb_Chr12g0203731
- Lalb_Chr04g0262881
- Lalb_Chr21g0304931
- Lalb_Chr11g0062141
- Lalb_Chr08g0243081
- Lalb_Chr12g0200291
- Lalb_Chr14g0362501
- Lalb_Chr08g0244651
- Lalb_Chr25g0288611
- Lalb_Chr04g0250401
- Lalb_Chr23g0276991
- Lalb_Chr24g0398851
- Lalb_Chr05g0221151
- Lalb_Chr14g0368551
- Lalb_Chr10g0100611
- Lalb_Chr09g0332531
- Lalb_Chr14g0371771
- Lalb_Chr21g0304911
- Lalb_Chr20g0112161
- Lalb_Chr01g0023311
- Lalb_Chr20g0110851
- Lalb_Chr08g0241941
- Lalb_Chr23g0270641
- Lalb_Chr09g0320671
- Lalb_Chr17g0344111
- Lalb_Chr09g0331421
- Lalb_Chr22g0356501
- Lalb_Chr05g0211441
- Lalb_Chr14g0366811
- Lalb_Chr06g0169771
- Lalb_Chr10g0105201
- Lalb_Chr16g0390641
- Lalb_Chr16g0378631
- Lalb_Chr19g0126641
- Lalb_Chr04g0254391
- Lalb_Chr07g0181311
- Lalb_Chr22g0355021
- Lalb_Chr11g0065511
- Lalb_Chr05g0225071
- Lalb_Chr16g0376721
- Lalb_Chr17g0342741
- Lalb_Chr06g0173301
- Lalb_Chr10g0102251
- Lalb_Chr09g0320481
- Lalb_Chr24g0393591

RNA biosynthesis > transcriptional regulation > AP2/ERF  transcription factor superfamily > transcription factor (AP2) (34):
- Lalb_Chr19g0137541
- Lalb_Chr09g0325961
- Lalb_Chr24g0394401
- Lalb_Chr20g0110541
- Lalb_Chr03g0032391
- Lalb_Chr14g0368041
- Lalb_Chr14g0372191
- Lalb_Chr14g0361911
- Lalb_Chr14g0376121
- Lalb_Chr05g0213361
- Lalb_Chr14g0374861
- Lalb_Chr25g0281251
- Lalb_Chr16g0381611
- Lalb_Chr22g0355821
- Lalb_Chr03g0036461
- Lalb_Chr09g0323291
- Lalb_Chr23g0267641
- Lalb_Chr04g0263491
- Lalb_Chr06g0168521
- Lalb_Chr13g0300191
- Lalb_Chr19g0132571
- Lalb_Chr21g0311481
- Lalb_Chr01g0013601
- Lalb_Chr12g0199451
- Lalb_Chr25g0287151
- Lalb_Chr25g0289271
- Lalb_Chr16g0388731
- Lalb_Chr11g0063041
- Lalb_Chr01g0003341
- Lalb_Chr08g0234331
- Lalb_Chr01g0007631
- Lalb_Chr01g0010481
- Lalb_Chr01g0003331
- Lalb_Chr19g0138171

RNA biosynthesis > transcriptional regulation > AP2/ERF  transcription factor superfamily > transcription factor (APD1) (1):
Lalb_Chr19g0125861

RNA biosynthesis > transcriptional regulation > AP2/ERF  transcription factor superfamily > transcription factor (AP2-RAV) (6):
- Lalb_Chr02g0151741
- Lalb_Chr04g0254901
- Lalb_Chr06g0164521
- Lalb_Chr06g0170231
- Lalb_Chr17g0341901
- Lalb_Chr21g0307651
